Complement-mediated inflammation of pulmonary alveolus in COVID-19 (hypothetical pathway)
Organism: Sus scrofa. WikiPathways WP5148.
This pathway was inferred from Homo sapiens pathway WP5148.gpml (WP5148_r139316) with a 90.0% conversion rate.
Classified as: type II pneumocyte; COVID-19; granulocyte; endothelial cell; monocyte; lectin complement pathway; epithelial cell of alveolus of lung; neutrophil

Hypothetical pathway for complement-mediated inflammation of the pulmonary alveolus in COVID-19.
AEC‐II=Type II alveolar epithelial cell, EC=endothelial cells and MC=monocytes.

Interactions:
- Viral glycans stimulates SARS-CoV-2
- SARS-CoV-2 binds ACE2
- cell -> (COLEC11, FCN1) (dashed line)
- (COLEC11, FCN1) binds MASP2
- MASP2 stimulates [Complement activation]
- [Complement activation] stimulates C3
- [Complement activation] stimulates C5
- [Complement activation] stimulates C6:C5:C7:C8A:C9 complex
- C3 binds C3AR1
- C5 binds C5AR1
- cell => cell
- cell stimulates Cytokine storm
- MASP2 stimulates [Coagulaton activation]

Also drawn, without a connecting line: C5AR1; C3AR1

Genes and proteins (12): C6, C5, ACE2, MASP2, C7, C8A, C3, C3AR1, C5AR1, COLEC11, FCN1, C9

Linked pathways: Coagulaton activation; Complement activation
Diagram labels: Tissue lectin; Inflammatory macrophage; Alveolar space; Granulocyte; Pulmonary alveolar type 2 cell; Alveolar epithelium; Membrane attack complex; Monocyte; Capillary endothelium; Endothelial cell; Blood lectin
Notes on components:
- C5: "C5b" in source
References:
- Polycarpou A et al. (2020) Rationale for targeting complement in COVID-19. EMBO Mol Med. PMID 32559343